Pathway: Thiamine metabolism - Companilactobacillus pabuli
KEGG pathway cpab00730
Organism: Companilactobacillus pabuli (Prokaryotes > Bacteria > Bacilli > Companilactobacillus)
Genes are placed on KEGG's reference pathway by orthology. The organism may not use every step.
Class: Metabolism > Metabolism of cofactors and vitamins

## Reactions
  Adenylyl-[sulfur-carrier protein] => Thiocarboxy-[sulfur-carrier protein]. [Enzyme]-S-sulfanylcysteine + Adenylyl-[sulfur-carrier protein] + Reduced acceptor <=> AMP + Thiocarboxy-[sulfur-carrier protein] + [Enzyme]-cysteine + Acceptor (R07461, EC 2.8.1.4). Catalysed by tRNA uracil 4-sulfurtransferase: thiI (G6534_03840).
  4-Amino-2-methyl-5-(phosphooxymethyl)pyrimidine => 4-Amino-5-hydroxymethyl-2-methylpyrimidine diphosphate. ATP + 4-Amino-2-methyl-5-(phosphooxymethyl)pyrimidine <=> ADP + 4-Amino-5-hydroxymethyl-2-methylpyrimidine diphosphate (R04509, EC 2.7.4.7). Catalysed by hydroxymethylpyrimidine/phosphomethylpyrimidine kinase: thiD (G6534_10505).
  Thiamin monophosphate => Thiamine. Thiamin monophosphate + H2O <=> Thiamine + Orthophosphate (R02135, EC 3.1.3.100). Catalysed by ribosome biogenesis GTPase / thiamine phosphate phosphatase: rsgA (G6534_06680).
  Thiamine => Thiamin diphosphate. ATP + Thiamine <=> AMP + Thiamin diphosphate (R00619, EC 2.7.6.2). Catalysed by thiamine pyrophosphokinase: G6534_06670.
  4-Amino-5-hydroxymethyl-2-methylpyrimidine => 4-Amino-2-methyl-5-(phosphooxymethyl)pyrimidine. ATP + 4-Amino-5-hydroxymethyl-2-methylpyrimidine <=> ADP + 4-Amino-2-methyl-5-(phosphooxymethyl)pyrimidine (R03471, EC 2.7.1.49). Catalysed by hydroxymethylpyrimidine/phosphomethylpyrimidine kinase: thiD.
  Thiamin diphosphate => Thiamin monophosphate. Thiamin diphosphate + H2O <=> Thiamin monophosphate + Orthophosphate (R00615, EC 3.6.1.-). Catalysed by ribosome biogenesis GTPase / thiamine phosphate phosphatase: rsgA.
  Thiamin diphosphate => Thiamin triphosphate. Thiamin diphosphate + ADP <=> Thiamin triphosphate + AMP (R11319, EC 2.7.4.3). Catalysed by adenylate kinase: G6534_08310.
  D-Glyceraldehyde 3-phosphate + Pyruvate => 1-Deoxy-D-xylulose 5-phosphate. Pyruvate + D-Glyceraldehyde 3-phosphate <=> 1-Deoxy-D-xylulose 5-phosphate + CO2 (R05636, EC 2.2.1.7). Catalysed by 1-deoxy-D-xylulose-5-phosphate synthase: G6534_10625.
  [Enzyme]-cysteine + L-Cysteine => [Enzyme]-S-sulfanylcysteine. [Enzyme]-cysteine + L-Cysteine <=> [Enzyme]-S-sulfanylcysteine + L-Alanine (R07460, EC 2.8.1.7). Catalysed by cysteine desulfurase: G6534_03835, G6534_03990.
